One subsystem of EMBL GEMs Neisseria canis ATCC 14687, a genome-scale metabolic model of Neisseria canis ATCC 14687: 4 reactions and 4 genes.
The model file names no subsystems; reactions are grouped by the subsystem or pathway that their identifiers have in BiGG, VMH, KEGG or MetaCyc, so a group may be only a fragment of its pathway.

- H+ + D-Lactaldehyde + Nicotinamide adenine dinucleotide - reduced ⇌ (R)-Propane-1,2-diol + Nicotinamide adenine dinucleotide in the cytosol. Lacaldehyde reductase (R-propane-1,2-diol forming) (EC 1.1.1.77), encoded by WP_085415497.1.
- Dihydroxyacetone phosphate → Methylglyoxal + Phosphate in the cytosol. Methylglyoxal synthase (EC 4.2.3.3), spontaneous (no gene).
- Reduced glutathione + Methylglyoxal → (R)-S-Lactoylglutathione in the cytosol. Lactoylglutathione lyase (EC 4.4.1.5), encoded by WP_085416501.1 or WP_085416630.1.
- H2O + (R)-S-Lactoylglutathione → Reduced glutathione + H+ + D-Lactate in the cytosol. Hydroxyacylglutathione hydrolase (EC 3.1.2.6), encoded by WP_085415864.1.

Genes: WP_085415864.1, WP_085415497.1, WP_085416501.1, WP_085416630.1

Subsystem: Methylglyoxal Metabolism